L-methionine biosynthesis via de novo pathway in Coniella lustricola

Class: Amino-acid biosynthesis. Proteins placed by automatic annotation (unreviewed entries).

Sub-pathway: L-homoserine from L-aspartate
Step 3 of 3: homoserine dehydrogenase (EC 1.1.1.3). Genes: BD289DRAFT_376468 (A0A2T2ZWR1)
  L-homoserine + NADP(+) = L-aspartate 4-semialdehyde + NADPH + H(+) [RHEA:15761]

Not placed at a step:
Other members. Genes: BD289DRAFT_487168 (A0A2T2ZSP1)
